Glyoxylate cycle in Massilia violaceinigra

Class: Carbohydrate metabolism. Proteins placed by automatic annotation (unreviewed entries).

Sub-pathway: (S)-malate from isocitrate
Step 2 of 2: malate synthase (EC 2.3.3.9). Genes: CR152_24790 (A0A2D2DQV8)
  glyoxylate + acetyl-CoA + H2O = (S)-malate + CoA + H(+) [RHEA:18181]
